MapMan bin: Protein biosynthesis > ribosome biogenesis > small ribosomal subunit (SSU) > SSU proteome > component RPS5
Species: Trochodendron aralioides
Database: MapMan bin assignment (PLAZA 5.0)
Identifier: 17.1.3.1.6
Parent bin: Protein biosynthesis > ribosome biogenesis > small ribosomal subunit (SSU) > SSU proteome

Genes assigned to this bin (2):
- TAR369G0660
- TAR623G0533
